# Cell cycle organisation > cytokinesis > cell-plate formation > SNARE cell-plate vesicle fusion complex

Organism: Micromonas commoda
Source: MapMan bin assignment (PLAZA 5.0)

Cell cycle organisation > cytokinesis > cell-plate formation > SNARE cell-plate vesicle fusion complex > Qc-SNARE component SYP71 (1):
- MCO04G541

Cell cycle organisation > cytokinesis > cell-plate formation > SNARE cell-plate vesicle fusion complex > R-SNARE component VAMP721/VAMP722 (1):
MCO14G376

Identifier: 13.4.2.3
Parent bin: Cell cycle organisation > cytokinesis > cell-plate formation
Child terms with annotated genes: Cell cycle organisation > cytokinesis > cell-plate formation > SNARE cell-plate vesicle fusion complex > Qc-SNARE component SYP71 (1); Cell cycle organisation > cytokinesis > cell-plate formation > SNARE cell-plate vesicle fusion complex > R-SNARE component VAMP721/VAMP722 (1)
